Araha.4189s0006 targets
Arabidopsis halleri, PlantRegMap

Method: promoter scan with the factor's binding motif, no further support

Genes with the motif in their promoter (734):
Araha.0018s0031, Araha.0034s0003, Araha.0086s0002, Araha.0111s0003, Araha.0310s0006, Araha.0363s0010, Araha.0368s0014, Araha.0387s0003, Araha.0391s0005, Araha.0393s0001, Araha.0408s0010, Araha.0436s0001, Araha.0439s0007, Araha.0550s0009, Araha.0550s0048, Araha.0550s0053, Araha.0572s0004, Araha.0620s0013, Araha.0625s0003, Araha.0632s0004, Araha.0632s0028, Araha.0650s0021, Araha.0656s0020, Araha.0722s0002, Araha.0764s0001,
Araha.0765s0002, Araha.0769s0005, Araha.0863s0006, Araha.0879s0002, Araha.0881s0016, Araha.0887s0009, Araha.0889s0005, Araha.0937s0002, Araha.0971s0015, Araha.0971s0021, Araha.10007s0006, Araha.10072s0007, Araha.10079s0010, Araha.10129s0002, Araha.10139s0009, Araha.10186s0004, Araha.10203s0001, Araha.10230s0015, Araha.10305s0001, Araha.10415s0009, Araha.10452s0001, Araha.10463s0003, Araha.10499s0001, Araha.10499s0009, Araha.10590s0008,
Araha.10643s0010, Araha.10683s0005, Araha.10759s0003, Araha.10817s0002, Araha.10851s0001, Araha.10862s0002, Araha.10896s0003, Araha.1089s0013, Araha.1089s0014, Araha.10973s0004, Araha.10973s0008, Araha.11107s0007, Araha.11126s0007, Araha.11209s0003, Araha.11237s0005, Araha.11325s0008, Araha.11355s0003, Araha.1138s0014, Araha.1138s0015, Araha.11421s0001, Araha.11451s0002, Araha.11532s0001, Araha.11551s0022, Araha.11630s0004, Araha.11630s0012,
Araha.1164s0005, Araha.11658s0003, Araha.11658s0007, Araha.11660s0006, Araha.1167s0001, Araha.11700s0001, Araha.11756s0051, Araha.11756s0089, Araha.11756s0140, Araha.11756s0260, Araha.11756s0292, Araha.11756s0293, Araha.11756s0424, Araha.11756s0444, Araha.11828s0010, Araha.11840s0007, Araha.11900s0002, Araha.11900s0003, Araha.11909s0005, Araha.1192s0004, Araha.1192s0006, Araha.11938s0001, Araha.1197s0008, Araha.12053s0003, Araha.12076s0002,
Araha.12090s0005, Araha.12090s0006, Araha.12096s0002, Araha.12168s0010, Araha.12280s0002, Araha.12291s0003, Araha.12291s0004, Araha.12348s0005, Araha.12397s0021, Araha.1246s0003, Araha.12485s0002, Araha.12521s0001, Araha.12526s0001, Araha.1252s0017, Araha.12581s0005, Araha.12597s0003, Araha.12605s0012, Araha.12619s0011, Araha.12632s0007, Araha.12632s0008, Araha.12732s0011, Araha.12817s0004, Araha.12850s0001, Araha.1295s0009, Araha.1295s0010,
Araha.1295s0014, Araha.12964s0002, Araha.12966s0001, Araha.12970s0004, Araha.1298s0011, Araha.12995s0003, Araha.13048s0009, Araha.13178s0008, Araha.13225s0001, Araha.1323s0014, Araha.1325s0007, Araha.13266s0007, Araha.13360s0010, Araha.13406s0006, Araha.13434s0001, Araha.13466s0001, Araha.13513s0002, Araha.13525s0010, Araha.13644s0001, Araha.13660s0004, Araha.13692s0024, Araha.13717s0001, Araha.13773s0003, Araha.13855s0001, Araha.13863s0004,
Araha.14007s0001, Araha.14017s0001, Araha.14088s0004, Araha.14184s0001, Araha.1421s0013, Araha.1421s0014, Araha.14319s0008, Araha.1433s0010, Araha.1435s0010, Araha.14378s0004, Araha.14384s0001, Araha.14454s0006, Araha.1448s0007, Araha.14524s0007, Araha.14524s0008, Araha.14682s0001, Araha.1484s0001, Araha.1484s0002, Araha.1503s0013, Araha.1503s0014, Araha.15091s0004, Araha.15123s0004, Araha.15429s0006, Araha.15449s0003, Araha.1545s0012,
Araha.15521s0014, Araha.15540s0004, Araha.15606s0002, Araha.15608s0003, Araha.1561s0003, Araha.15627s0007, Araha.15627s0008, Araha.15705s0010, Araha.15719s0014, Araha.1578s0016, Araha.1578s0023, Araha.1578s0024, Araha.15845s0002, Araha.1584s0003, Araha.15988s0001, Araha.1610s0011, Araha.16125s0001, Araha.1612s0007, Araha.16136s0002, Araha.1615s0007, Araha.1615s0008, Araha.16220s0005, Araha.16220s0006, Araha.16452s0004, Araha.1657s0005,
Araha.1657s0006, Araha.1658s0007, Araha.16647s0004, Araha.16649s0003, Araha.16686s0001, Araha.16688s0005, Araha.16776s0002, Araha.17083s0003, Araha.17146s0002, Araha.17356s0002, Araha.1744s0016, Araha.17452s0008, Araha.17461s0007, Araha.17470s0006, Araha.17470s0011, Araha.17508s0003, Araha.17616s0004, Araha.17634s0003, Araha.17647s0003, Araha.17727s0003, Araha.17797s0003, Araha.17851s0005, Araha.1786s0001, Araha.1786s0013, Araha.1790s0009,
Araha.17932s0001, Araha.17962s0005, Araha.17962s0006, Araha.18075s0006, Araha.1819s0001, Araha.1819s0003, Araha.18229s0003, Araha.18278s0002, Araha.1827s0001, Araha.1831s0001, Araha.18331s0002, Araha.18332s0001, Araha.1835s0005, Araha.18459s0004, Araha.18479s0012, Araha.18528s0004, Araha.1852s0003, Araha.1853s0005, Araha.1857s0002, Araha.1865s0001, Araha.18703s0001, Araha.18890s0003, Araha.18890s0004, Araha.1906s0019, Araha.19157s0011,
Araha.19188s0003, Araha.19321s0005, Araha.19350s0016, Araha.19411s0002, Araha.1947s0008, Araha.1956s0003, Araha.19571s0002, Araha.19575s0001, Araha.1975s0002, Araha.19845s0009, Araha.19845s0015, Araha.2022s0001, Araha.20257s0001, Araha.20329s0002, Araha.2056s0007, Araha.20653s0006, Araha.20713s0005, Araha.20723s0002, Araha.20800s0008, Araha.20819s0001, Araha.20856s0002, Araha.20874s0002, Araha.21002s0001, Araha.21010s0004, Araha.21054s0001,
Araha.21099s0001, Araha.21147s0011, Araha.21147s0012, Araha.21185s0006, Araha.2119s0014, Araha.21241s0002, Araha.21360s0003, Araha.2152s0027, Araha.2152s0028, Araha.21592s0001, Araha.21593s0002, Araha.21615s0002, Araha.21679s0003, Araha.21704s0002, Araha.2177s0010, Araha.21828s0003, Araha.2190s0005, Araha.22085s0002, Araha.2210s0006, Araha.2210s0023, Araha.2211s0001, Araha.2214s0016, Araha.22350s0003, Araha.22383s0001, Araha.22514s0001,
Araha.22514s0006, Araha.22620s0003, Araha.22650s0008, Araha.2296s0022, Araha.2296s0026, Araha.22999s0006, Araha.2321s0004, Araha.23435s0003, Araha.23593s0004, Araha.23593s0005, Araha.23598s0002, Araha.2360s0002, Araha.2370s0002, Araha.23780s0002, Araha.23851s0002, Araha.23995s0003, Araha.23996s0001, Araha.24127s0005, Araha.24127s0006, Araha.24127s0008, Araha.24158s0007, Araha.24257s0007, Araha.24414s0002, Araha.24650s0001, Araha.24650s0004,
Araha.24677s0007, Araha.2471s0001, Araha.2471s0009, Araha.2471s0015, Araha.2471s0018, Araha.2474s0010, Araha.24789s0009, Araha.2490s0012, Araha.2490s0017, Araha.2490s0019, Araha.24955s0002, Araha.25099s0012, Araha.25182s0008, Araha.25299s0001, Araha.25299s0008, Araha.25429s0001, Araha.25436s0003, Araha.25486s0003, Araha.25593s0001, Araha.25874s0005, Araha.2597s0009, Araha.2597s0020, Araha.2633s0002, Araha.26578s0004, Araha.26860s0002,
Araha.2687s0004, Araha.2687s0008, Araha.27014s0009, Araha.2722s0015, Araha.27349s0002, Araha.2734s0003, Araha.2754s0005, Araha.27603s0002, Araha.27667s0001, Araha.27704s0002, Araha.27748s0002, Araha.2822s0003, Araha.28244s0001, Araha.28244s0002, Araha.28272s0003, Araha.2866s0003, Araha.2867s0002, Araha.28943s0002, Araha.28977s0001, Araha.29023s0003, Araha.29100s0002, Araha.29128s0002, Araha.29128s0004, Araha.29249s0001, Araha.29317s0002,
Araha.29463s0001, Araha.29531s0006, Araha.2965s0003, Araha.29831s0002, Araha.30177s0011, Araha.30177s0014, Araha.30207s0001, Araha.3020s0002, Araha.30341s0001, Araha.3034s0015, Araha.30351s0003, Araha.30505s0001, Araha.3055s0011, Araha.30768s0002, Araha.3093s0001, Araha.3093s0011, Araha.3093s0012, Araha.3105s0028, Araha.3105s0029, Araha.3105s0033, Araha.3112s0004, Araha.3134s0021, Araha.31350s0004, Araha.31673s0011, Araha.31737s0002,
Araha.3179s0006, Araha.31801s0002, Araha.31973s0004, Araha.3205s0027, Araha.3205s0028, Araha.3212s0004, Araha.3226s0005, Araha.3236s0003, Araha.32690s0003, Araha.32690s0004, Araha.32726s0001, Araha.32752s0001, Araha.3284s0006, Araha.3301s0002, Araha.33049s0010, Araha.3305s0002, Araha.33172s0001, Araha.33322s0005, Araha.33615s0005, Araha.3362s0041, Araha.3362s0048, Araha.33737s0001, Araha.3403s0007, Araha.3403s0008, Araha.3403s0041,
Araha.3415s0011, Araha.3424s0001, Araha.34278s0003, Araha.34438s0001, Araha.34447s0001, Araha.3450s0005, Araha.3451s0023, Araha.34789s0008, Araha.34831s0001, Araha.3495s0014, Araha.3499s0009, Araha.3515s0004, Araha.3538s0004, Araha.35400s0002, Araha.35400s0003, Araha.3556s0003, Araha.35580s0001, Araha.3578s0009, Araha.35929s0001, Araha.3626s0008, Araha.3626s0009, Araha.36619s0001, Araha.3685s0005, Araha.3696s0023, Araha.37020s0001,
Araha.3702s0015, Araha.37537s0002, Araha.37537s0003, Araha.37560s0004, Araha.38020s0001, Araha.3802s0009, Araha.3806s0001, Araha.38138s0002, Araha.3824s0001, Araha.38268s0001, Araha.38372s0004, Araha.3842s0004, Araha.3842s0005, Araha.38495s0001, Araha.38516s0001, Araha.38650s0002, Araha.3878s0001, Araha.38956s0001, Araha.38984s0002, Araha.39277s0002, Araha.39595s0002, Araha.39620s0003, Araha.39620s0004, Araha.3975s0007, Araha.39826s0001,
Araha.40071s0002, Araha.40357s0003, Araha.4056s0025, Araha.41332s0002, Araha.41366s0001, Araha.41373s0003, Araha.41376s0001, Araha.41812s0002, Araha.4196s0001, Araha.4197s0021, Araha.4197s0022, Araha.42008s0001, Araha.4249s0014, Araha.4249s0015, Araha.4280s0008, Araha.43003s0002, Araha.4300s0008, Araha.43167s0001, Araha.4375s0003, Araha.4378s0004, Araha.4378s0005, Araha.43838s0002, Araha.4386s0001, Araha.44066s0001, Araha.44298s0001,
Araha.4486s0001, Araha.44914s0004, Araha.44956s0002, Araha.4507s0009, Araha.4507s0010, Araha.4531s0004, Araha.4532s0005, Araha.4536s0005, Araha.4538s0003, Araha.4538s0006, Araha.45412s0004, Araha.4542s0002, Araha.4543s0001, Araha.4543s0006, Araha.45701s0001, Araha.4629s0004, Araha.4654s0001, Araha.46620s0001, Araha.4673s0001, Araha.4673s0002, Araha.46820s0001, Araha.4685s0005, Araha.47291s0001, Araha.4729s0002, Araha.4747s0011,
Araha.47708s0004, Araha.47747s0001, Araha.47992s0001, Araha.4827s0001, Araha.4837s0006, Araha.4881s0015, Araha.4890s0003, Araha.4940s0010, Araha.4940s0011, Araha.4956s0005, Araha.4968s0006, Araha.4995s0001, Araha.4996s0008, Araha.5004s0015, Araha.5052s0017, Araha.5054s0001, Araha.50753s0005, Araha.5099s0008, Araha.5106s0005, Araha.51165s0001, Araha.5150s0013, Araha.51609s0001, Araha.5185s0003, Araha.5204s0004, Araha.52333s0001,
Araha.52512s0006, Araha.5264s0002, Araha.5281s0002, Araha.5318s0003, Araha.5318s0004, Araha.5323s0008, Araha.5354s0009, Araha.53598s0002, Araha.5366s0008, Araha.53902s0001, Araha.5397s0002, Araha.5406s0007, Araha.54171s0001, Araha.54171s0002, Araha.54571s0001, Araha.5498s0006, Araha.5506s0004, Araha.5506s0006, Araha.5506s0007, Araha.5510s0002, Araha.55258s0001, Araha.55677s0001, Araha.5579s0002, Araha.55906s0001, Araha.5635s0005,
Araha.5635s0010, Araha.5635s0017, Araha.5636s0004, Araha.5647s0010, Araha.56555s0001, Araha.57029s0002, Araha.57029s0003, Araha.5714s0003, Araha.5714s0004, Araha.5742s0001, Araha.5785s0005, Araha.5811s0001, Araha.58161s0001, Araha.58172s0007, Araha.58195s0001, Araha.5826s0010, Araha.5826s0011, Araha.5856s0007, Araha.5864s0002, Araha.5918s0001, Araha.59386s0001, Araha.59386s0002, Araha.5970s0010, Araha.59752s0001, Araha.60019s0001,
Araha.6003s0011, Araha.60212s0001, Araha.6032s0001, Araha.6040s0002, Araha.6046s0002, Araha.60507s0004, Araha.60507s0005, Araha.6061s0001, Araha.6074s0009, Araha.61158s0005, Araha.6120s0002, Araha.6174s0002, Araha.6174s0022, Araha.6174s0032, Araha.6196s0003, Araha.6236s0014, Araha.6236s0016, Araha.6308s0001, Araha.6332s0001, Araha.6345s0003, Araha.6345s0006, Araha.6365s0016, Araha.6366s0008, Araha.6422s0001, Araha.6424s0006,
Araha.64326s0001, Araha.6463s0004, Araha.6503s0002, Araha.65164s0001, Araha.6538s0008, Araha.6542s0007, Araha.6542s0008, Araha.65480s0002, Araha.66166s0001, Araha.6618s0002, Araha.66259s0001, Araha.6678s0001, Araha.6678s0002, Araha.6716s0001, Araha.6747s0004, Araha.6751s0001, Araha.6780s0003, Araha.6817s0010, Araha.6824s0008, Araha.6839s0004, Araha.6839s0005, Araha.6840s0001, Araha.68467s0001, Araha.6900s0001, Araha.6900s0007,
Araha.6929s0002, Araha.7024s0003, Araha.7024s0005, Araha.7055s0002, Araha.70634s0001, Araha.71465s0002, Araha.7166s0003, Araha.7188s0005, Araha.7189s0004, Araha.7206s0007, Araha.7206s0014, Araha.7206s0015, Araha.72494s0001, Araha.7254s0012, Araha.7272s0002, Araha.7369s0011, Araha.7395s0008, Araha.7406s0025, Araha.7406s0026, Araha.7423s0006, Araha.7513s0014, Araha.7538s0006, Araha.7575s0009, Araha.7612s0010, Araha.7612s0011,
Araha.7659s0002, Araha.7805s0011, Araha.7837s0009, Araha.7837s0013, Araha.7878s0001, Araha.7888s0003, Araha.7899s0001, Araha.7904s0002, Araha.7904s0010, Araha.7928s0004, Araha.7942s0004, Araha.7955s0007, Araha.7958s0001, Araha.7961s0007, Araha.8095s0002, Araha.8190s0001, Araha.8200s0003, Araha.8306s0022, Araha.8312s0005, Araha.8335s0005, Araha.8335s0012, Araha.8335s0014, Araha.8335s0015, Araha.8372s0003, Araha.8483s0003,
Araha.8490s0007, Araha.8490s0016, Araha.8625s0003, Araha.8634s0001, Araha.8636s0002, Araha.8674s0022, Araha.8678s0011, Araha.8755s0006, Araha.8800s0003, Araha.8868s0002, Araha.8967s0008, Araha.9032s0003, Araha.9059s0001, Araha.9059s0005, Araha.9087s0011, Araha.9089s0009, Araha.9128s0004, Araha.9281s0001, Araha.9315s0001, Araha.9394s0003, Araha.9442s0002, Araha.9455s0001, Araha.9455s0002, Araha.9505s0003, Araha.9507s0009,
Araha.9507s0010, Araha.9513s0003, Araha.9536s0008, Araha.9569s0001, Araha.9614s0010, Araha.9765s0001, Araha.9848s0003, Araha.9925s0010, Araha.9950s0006
